Fatty acid synthesis in Enterococcus massiliensis DSM 100308
Subsystem of AGORA2 Enterococcus massiliensis DSM 100308, a genome-scale metabolic model of Enterococcus massiliensis DSM 100308, version 2.01. It holds 83 reactions and 11 genes.

1. 3-hydroxyacyl-[acyl-carrier-protein] dehydratase (n-C14:1), EC 4.2.1.59
   (R)-3-hydroxy-cis-myristol-7-eoyl-[acyl-carrier protein] -> Water + trans-3-cis-7-myristoleoyl-[acyl-carrier protein]  (cytosol)
   Genes: BN1875_RS01140 or BN1875_RS12705

2. 3-hydroxyacyl-[acyl-carrier-protein] dehydratase (n-C18:1), EC 4.2.1.59
   (R)-3-hydroxy-cis-vacc-11-enoyl-[acyl-carrier protein] -> Water + trans-3-cis-11-vacceoyl-[acyl-carrier protein]  (cytosol)
   Genes: BN1875_RS12705 or BN1875_RS01140

3. 10-methyl-3-oxo-undecanoyl-ACPNADP+ oxidoreductase, EC 1.1.1.100
   10-methyl-3-oxo-undecanoyl-ACP + proton + Nicotinamide adenine dinucleotide phosphate - reduced <-> 10-methyl-3-hydroxy-undecanoyl-ACP + Nicotinamide adenine dinucleotide phosphate  (cytosol)
   Genes: BN1875_RS03500 or BN1875_RS03725 or BN1875_RS03710

4. 10-methyl-3-oxo-dodecanoyl-ACPNADP+ oxidoreductase, EC 1.1.1.100
   10-methyl-3-oxo-dodecanoyl-ACP + proton + Nicotinamide adenine dinucleotide phosphate - reduced <-> 10-methyl-3-hydroxy-dodecanoyl-ACP + Nicotinamide adenine dinucleotide phosphate  (cytosol)
   Genes: BN1875_RS03710 or BN1875_RS03725 or BN1875_RS03500

5. 11-methyl-3-oxo-dodecanoyl-ACPNADP+ oxidoreductase, EC 1.1.1.100
   11-methyl-3-oxo-dodecanoyl-ACP + proton + Nicotinamide adenine dinucleotide phosphate - reduced <-> 11-methyl-3-hydroxy-dodecanoyl-ACP + Nicotinamide adenine dinucleotide phosphate  (cytosol)
   Genes: BN1875_RS03500 or BN1875_RS03725 or BN1875_RS03710

6. 12-methyl-3-oxo-tridecanoyl-ACPNADP+ oxidoreductase, EC 1.1.1.100
   12-methyl-3-oxo-tridecanoyl-ACP + proton + Nicotinamide adenine dinucleotide phosphate - reduced <-> 12-methyl-3-hydroxy-tridecanoyl-ACP + Nicotinamide adenine dinucleotide phosphate  (cytosol)
   Genes: BN1875_RS03710 or BN1875_RS03725 or BN1875_RS03500

7. 12-methyl-3-oxo-tetra-decanoyl-ACPNADP+ oxidoreductase, EC 1.1.1.100
   12-methyl-3-oxo-tetra-decanoyl-ACP + proton + Nicotinamide adenine dinucleotide phosphate - reduced <-> 12-methyl-3-hydroxy-tetra-decanoyl-ACP + Nicotinamide adenine dinucleotide phosphate  (cytosol)
   Genes: BN1875_RS03500 or BN1875_RS03725 or BN1875_RS03710

8. 12-methyl-3-hydroxy-tetra-decanoyl-ACP hydro-lyase, EC 4.2.1.59
   12-methyl-3-hydroxy-tetra-decanoyl-ACP -> 12-methyl-trans-tetra-dec-2-enoyl-ACP + Water  (cytosol)
   Genes: BN1875_RS12705 or BN1875_RS01140

9. 12-methyl-trans-tetra-dec-2-enoyl-ACPNAD+ oxidoreductase (A-specific), EC 1.3.1.9
   12-methyl-trans-tetra-dec-2-enoyl-ACP + proton + Nicotinamide adenine dinucleotide - reduced -> 12-methyl-tetra-decanoyl-ACP + Nicotinamide adenine dinucleotide  (cytosol)
   Genes: BN1875_RS12695

10. 13-methyl-3-oxo-tetra-decanoyl-ACPNADP+ oxidoreductase, EC 1.1.1.100
   13-methyl-3-oxo-tetra-decanoyl-ACP + proton + Nicotinamide adenine dinucleotide phosphate - reduced <-> 13-methyl-3-hydroxy-tetra-decanoyl-ACP + Nicotinamide adenine dinucleotide phosphate  (cytosol)
   Genes: BN1875_RS03725 or BN1875_RS03710 or BN1875_RS03500

11. 13-methyl-3-hydroxy-tetra-decanoyl-ACP hydro-lyase, EC 4.2.1.59
   13-methyl-3-hydroxy-tetra-decanoyl-ACP -> 13-methyl-trans-tetra-dec-2-enoyl-ACP + Water  (cytosol)
   Genes: BN1875_RS01140 or BN1875_RS12705

12. 13-methyl-trans-tetra-dec-2-enoyl-ACPNAD+ oxidoreductase (A-specific), EC 1.3.1.9
   13-methyl-trans-tetra-dec-2-enoyl-ACP + proton + Nicotinamide adenine dinucleotide - reduced -> 13-methyl-tetra-decanoyl-ACP + Nicotinamide adenine dinucleotide  (cytosol)
   Genes: BN1875_RS12695

13. 14-methyl-3-oxo-pentadecanoyl-ACPNADP+ oxidoreductase, EC 1.1.1.100
   14-methyl-3-oxo-pentadecanoyl-ACP + proton + Nicotinamide adenine dinucleotide phosphate - reduced <-> 14-methyl-3-hydroxy-pentadecanoyl-ACP + Nicotinamide adenine dinucleotide phosphate  (cytosol)
   Genes: BN1875_RS03500 or BN1875_RS03710 or BN1875_RS03725

14. 14-methyl-3-oxo-hexa-decanoyl-ACPNADP+ oxidoreductase, EC 1.1.1.100
   14-methyl-3-oxo-hexa-decanoyl-ACP + proton + Nicotinamide adenine dinucleotide phosphate - reduced <-> 14-methyl-3-hydroxy-hexa-decanoyl-ACP + Nicotinamide adenine dinucleotide phosphate  (cytosol)
   Genes: BN1875_RS03500 or BN1875_RS03710 or BN1875_RS03725

15. 15-methyl-3-oxo-hexa-decanoyl-ACPNADP+ oxidoreductase, EC 1.1.1.100
   15-methyl-3-oxo-hexa-decanoyl-ACP + proton + Nicotinamide adenine dinucleotide phosphate - reduced <-> 15-methyl-3-hydroxy-hexa-decanoyl-ACP + Nicotinamide adenine dinucleotide phosphate  (cytosol)
   Genes: BN1875_RS03710 or BN1875_RS03725 or BN1875_RS03500

16. 4-methyl-3-oxo-pentanoyl-ACPNADP+ oxidoreductase, EC 1.1.1.100
   4-methyl-3-oxo-pentanoyl-ACP + proton + Nicotinamide adenine dinucleotide phosphate - reduced <-> 4-methyl-3-hydroxy-pentanoyl-ACP + Nicotinamide adenine dinucleotide phosphate  (cytosol)
   Genes: BN1875_RS03500 or BN1875_RS03710 or BN1875_RS03725

17. 4-methyl-3-oxo-hexanoyl-ACPNADP+ oxidoreductase, EC 1.1.1.100
   4-methyl-3-oxo-hexanoyl-ACP + proton + Nicotinamide adenine dinucleotide phosphate - reduced <-> 4-methyl-3-hydroxy-hexanoyl-ACP + Nicotinamide adenine dinucleotide phosphate  (cytosol)
   Genes: BN1875_RS03710 or BN1875_RS03725 or BN1875_RS03500

18. 5-methyl-3-oxo-hexanoyl-ACPNADP+ oxidoreductase, EC 1.1.1.100
   5-methyl-3-oxo-hexanoyl-ACP + proton + Nicotinamide adenine dinucleotide phosphate - reduced <-> 5-methyl-3-hydroxy-hexanoyl-ACP + Nicotinamide adenine dinucleotide phosphate  (cytosol)
   Genes: BN1875_RS03500 or BN1875_RS03710 or BN1875_RS03725

19. 6-methyl-3-oxo-heptanoyl-ACPNADP+ oxidoreductase, EC 1.1.1.100
   6-methyl-3-oxo-heptanoyl-ACP + proton + Nicotinamide adenine dinucleotide phosphate - reduced <-> 6-methyl-3-hydroxy-heptanoyl-ACP + Nicotinamide adenine dinucleotide phosphate  (cytosol)
   Genes: BN1875_RS03725 or BN1875_RS03710 or BN1875_RS03500

20. 6-methyl-3-oxo-octanoyl-ACPNADP+ oxidoreductase, EC 1.1.1.100
   6-methyl-3-oxo-octanoyl-ACP + proton + Nicotinamide adenine dinucleotide phosphate - reduced <-> 6-methyl-3-hydroxy-octanoyl-ACP + Nicotinamide adenine dinucleotide phosphate  (cytosol)
   Genes: BN1875_RS03500 or BN1875_RS03710 or BN1875_RS03725

21. 6-methyl-3-hydroxy-octanoyl-ACP hydro-lyase, EC 4.2.1.59
   6-methyl-3-hydroxy-octanoyl-ACP -> 6-methyl-trans-oct-2-enoyl-ACP + Water  (cytosol)
   Genes: BN1875_RS01140 or BN1875_RS12705

22. 6-methyl-trans-oct-2-enoyl-ACPNAD+ oxidoreductase (A-specific), EC 1.3.1.9
   6-methyl-trans-oct-2-enoyl-ACP + proton + Nicotinamide adenine dinucleotide - reduced -> 6-methyl-octanoyl-ACP + Nicotinamide adenine dinucleotide  (cytosol)
   Genes: BN1875_RS12695

23. 7-methyl-3-oxo-octanoyl-ACPNADP+ oxidoreductase, EC 1.1.1.100
   7-methyl-3-oxo-octanoyl-ACP + proton + Nicotinamide adenine dinucleotide phosphate - reduced <-> 7-methyl-3-hydroxy-octanoyl-ACP + Nicotinamide adenine dinucleotide phosphate  (cytosol)
   Genes: BN1875_RS03725 or BN1875_RS03710 or BN1875_RS03500

24. 7-methyl-3-hydroxy-octanoyl-ACP hydro-lyase, EC 4.2.1.59
   7-methyl-3-hydroxy-octanoyl-ACP -> 7-methyl-trans-oct-2-enoyl-ACP + Water  (cytosol)
   Genes: BN1875_RS12705 or BN1875_RS01140

25. 7-methyl-trans-oct-2-enoyl-ACPNAD+ oxidoreductase (A-specific), EC 1.3.1.9
   7-methyl-trans-oct-2-enoyl-ACP + proton + Nicotinamide adenine dinucleotide - reduced -> 7-methyl-octanoyl-ACP + Nicotinamide adenine dinucleotide  (cytosol)
   Genes: BN1875_RS12695

26. 8-methyl-3-oxo-decanoyl-ACPNADP+ oxidoreductase, EC 1.1.1.100
   8-methyl-3-oxo-decanoyl-ACP + proton + Nicotinamide adenine dinucleotide phosphate - reduced <-> 8-methyl-3-hydroxy-decanoyl-ACP + Nicotinamide adenine dinucleotide phosphate  (cytosol)
   Genes: BN1875_RS03500 or BN1875_RS03710 or BN1875_RS03725

27. 8-methyl-3-oxo-nonanoyl-ACPNADP+ oxidoreductase, EC 1.1.1.100
   8-methyl-3-oxo-nonanoyl-ACP + proton + Nicotinamide adenine dinucleotide phosphate - reduced <-> 8-methyl-3-hydroxy-nonanoyl-ACP + Nicotinamide adenine dinucleotide phosphate  (cytosol)
   Genes: BN1875_RS03710 or BN1875_RS03725 or BN1875_RS03500

28. 9-methyl-3-oxo-decanoyl-ACPNADP+ oxidoreductase, EC 1.1.1.100
   9-methyl-3-oxo-decanoyl-ACP + proton + Nicotinamide adenine dinucleotide phosphate - reduced <-> 9-methyl-3-hydroxy-decanoyl-ACP + Nicotinamide adenine dinucleotide phosphate  (cytosol)
   Genes: BN1875_RS03710 or BN1875_RS03725 or BN1875_RS03500

29. 9-methyl-3-hydroxy-decanoyl-ACP hydro-lyase, EC 4.2.1.59
   9-methyl-3-hydroxy-decanoyl-ACP -> 9-methyl-trans-dec-2-enoyl-ACP + Water  (cytosol)
   Genes: BN1875_RS12705 or BN1875_RS01140

30. 9-methyl-trans-dec-2-enoyl-ACPNAD+ oxidoreductase (A-specific), EC 1.3.1.9
   9-methyl-trans-dec-2-enoyl-ACP + proton + Nicotinamide adenine dinucleotide - reduced -> 9-methyl-decanoyl-ACP + Nicotinamide adenine dinucleotide  (cytosol)
   Genes: BN1875_RS12695

31. acyl-CoA dehydrogenase (hexanoyl-CoA), EC 1.3.99.3
   Flavin adenine dinucleotide oxidized + Hexanoyl-CoA (n-C6:0CoA) <-> Flavin adenine dinucleotide reduced + trans-Hex-2-enoyl-CoA  (cytosol)
   Genes: BN1875_RS06735

32. acyl-CoA dehydrogenase (octanoyl-CoA), EC 1.3.3.6, 1.3.8.7, 1.3.8.8
   Flavin adenine dinucleotide oxidized + Octanoyl-CoA (n-C8:0CoA) <-> Flavin adenine dinucleotide reduced + trans-Oct-2-enoyl-CoA  (cytosol)
   Genes: BN1875_RS06735

33. acyl-CoA dehydrogenase (decanoyl-CoA), EC 1.3.99.3
   Decanoyl-CoA (n-C10:0CoA) + Flavin adenine dinucleotide oxidized <-> trans-Dec-2-enoyl-CoA + Flavin adenine dinucleotide reduced  (cytosol)
   Genes: BN1875_RS06735

34. acyl-CoA dehydrogenase (dodecanoyl-CoA), EC 1.3.3.6, 1.3.8.7, 1.3.8.8
   Dodecanoyl-CoA (n-C12:0CoA) + Flavin adenine dinucleotide oxidized <-> trans-Dodec-2-enoyl-CoA + Flavin adenine dinucleotide reduced  (cytosol)
   Genes: BN1875_RS06735

35. acyl-CoA dehydrogenase (tetradecanoyl-CoA), EC 1.3.3.6, 1.3.8.7, 1.3.8.8
   Flavin adenine dinucleotide oxidized + Tetradecanoyl-CoA (n-C14:0CoA) <-> Flavin adenine dinucleotide reduced + trans-Tetradec-2-enoyl-CoA  (cytosol)
   Genes: BN1875_RS06735

36. acyl-CoA dehydrogenase (hexadecanoyl-CoA), EC 1.3.3.6, 1.3.8.7, 1.3.8.8
   Flavin adenine dinucleotide oxidized + Palmitoyl-CoA (n-C16:0CoA) <-> Flavin adenine dinucleotide reduced + trans-Hexadec-2-enoyl-CoA  (cytosol)
   Genes: BN1875_RS06735

37. enoyl-[acyl-carrier-protein] reductase (NADH) (n-C10:0), EC 1.3.1.9
   proton + Nicotinamide adenine dinucleotide - reduced + trans-Dec-2-enoyl-[acyl-carrier protein] -> Decanoyl-ACP (n-C10:0ACP) + Nicotinamide adenine dinucleotide  (cytosol)
   Genes: BN1875_RS12695

38. 3-oxoacyl-[acyl-carrier-protein] synthase (n-C12:0), EC 2.3.1.41
   Decanoyl-ACP (n-C10:0ACP) + proton + Malonyl-[acyl-carrier protein] -> 3-Oxododecanoyl-[acyl-carrier protein] + acyl carrier protein + Carbon dioxide  (cytosol)
   Genes: BN1875_RS01150

39. 3-oxoacyl-[acyl-carrier-protein] reductase (n-C12:0), EC 1.1.1.100
   3-Oxododecanoyl-[acyl-carrier protein] + proton + Nicotinamide adenine dinucleotide phosphate - reduced <-> (R)-3-Hydroxydodecanoyl-[acyl-carrier protein] + Nicotinamide adenine dinucleotide phosphate  (cytosol)
   Genes: (BN1875_RS03725 or BN1875_RS03710 or BN1875_RS03500) or BN1875_RS01155

40. 3-hydroxyacyl-[acyl-carrier-protein] dehydratase (n-C12:0), EC 4.2.1.59
   (R)-3-Hydroxydodecanoyl-[acyl-carrier protein] -> Water + trans-Dodec-2-enoyl-[acyl-carrier protein]  (cytosol)
   Genes: BN1875_RS12705 or BN1875_RS01140

41. enoyl-[acyl-carrier-protein] reductase (NADH) (n-C12:0), EC 1.3.1.9
   proton + Nicotinamide adenine dinucleotide - reduced + trans-Dodec-2-enoyl-[acyl-carrier protein] -> Dodecanoyl-ACP (n-C12:0ACP) + Nicotinamide adenine dinucleotide  (cytosol)
   Genes: BN1875_RS12695

42. 3-oxoacyl-[acyl-carrier-protein] synthase (n-C14:0), EC 2.3.1.41
   Dodecanoyl-ACP (n-C12:0ACP) + proton + Malonyl-[acyl-carrier protein] -> 3-Oxotetradecanoyl-[acyl-carrier protein] + acyl carrier protein + Carbon dioxide  (cytosol)
   Genes: BN1875_RS01150

43. 3-oxoacyl-[acyl-carrier-protein] reductase (n-C14:0), EC 1.1.1.100
   3-Oxotetradecanoyl-[acyl-carrier protein] + proton + Nicotinamide adenine dinucleotide phosphate - reduced <-> (R)-3-Hydroxytetradecanoyl-[acyl-carrier protein] + Nicotinamide adenine dinucleotide phosphate  (cytosol)
   Genes: (BN1875_RS03500 or BN1875_RS03725 or BN1875_RS03710) or BN1875_RS01155

44. 3-hydroxyacyl-[acyl-carrier-protein] dehydratase (n-C14:0), EC 4.2.1.59
   (R)-3-Hydroxytetradecanoyl-[acyl-carrier protein] -> Water + trans-Tetradec-2-enoyl-[acyl-carrier protein]  (cytosol)
   Genes: BN1875_RS01140 or BN1875_RS12705

45. enoyl-[acyl-carrier-protein] reductase (NADH) (n-C14:0), EC 1.3.1.9
   proton + Nicotinamide adenine dinucleotide - reduced + trans-Tetradec-2-enoyl-[acyl-carrier protein] -> Myristoyl-ACP (n-C14:0ACP) + Nicotinamide adenine dinucleotide  (cytosol)
   Genes: BN1875_RS12695

46. 3-oxoacyl-[acyl-carrier-protein] synthase (n-C16:0), EC 2.3.1.41
   proton + Malonyl-[acyl-carrier protein] + Myristoyl-ACP (n-C14:0ACP) -> 3-Oxohexadecanoyl-[acyl-carrier protein] + acyl carrier protein + Carbon dioxide  (cytosol)
   Genes: BN1875_RS01150

47. 3-oxoacyl-[acyl-carrier-protein] reductase (n-C16:0), EC 1.1.1.100
   3-Oxohexadecanoyl-[acyl-carrier protein] + proton + Nicotinamide adenine dinucleotide phosphate - reduced <-> R-3-hydroxypalmitoyl-[acyl-carrier protein] + Nicotinamide adenine dinucleotide phosphate  (cytosol)
   Genes: (BN1875_RS03725 or BN1875_RS03710 or BN1875_RS03500) or BN1875_RS01155

48. acyl-[acyl-carrier-protein] synthetase  (n-C14:1), EC 6.2.1.20
   acyl carrier protein + ATP + tetradecenoate (n-C14:1) -> AMP + Diphosphate + cis-tetradec-7-enoyl-[acyl-carrier protein] (n-C14:1)  (cytosol)
   Genes: BN1875_RS02835 or BN1875_RS01165

49. acyl-[acyl-carrier-protein] synthetase  (n-C16:1)
   acyl carrier protein + ATP + Hexadecenoate (n-C16:1) -> AMP + cis-hexadec-9-enoyl-[acyl-carrier protein] (n-C16:1) + Diphosphate  (cytosol)
   Genes: BN1875_RS01165 or BN1875_RS02835

50. acyl-[acyl-carrier-protein] synthetase  (n-C12:0), EC 6.2.1.20
   acyl carrier protein + ATP + laurate -> AMP + Dodecanoyl-ACP (n-C12:0ACP) + Diphosphate  (cytosol)
   Genes: BN1875_RS02835 or BN1875_RS01165

51. acyl-[acyl-carrier-protein] synthetase  (n-C10:0), EC 6.2.1.20
   acyl carrier protein + ATP + Decanoate (n-C10:0) -> AMP + Decanoyl-ACP (n-C10:0ACP) + Diphosphate  (cytosol)
   Genes: BN1875_RS01165 or BN1875_RS02835

52. 10-methyl-trans-undec-2-enoyl-ACPNAD+ oxidoreductase (A-specific), EC 1.3.1.9
   10-methyl-trans-undec-2-enoyl-ACP + proton + Nicotinamide adenine dinucleotide - reduced -> 10-methyl-undecanoyl-ACP + Nicotinamide adenine dinucleotide  (cytosol)
   Genes: BN1875_RS12695

53. 10-methyl-trans-dodec-2-enoyl-ACPNAD+ oxidoreductase (A-specific), EC 1.3.1.9
   10-methyl-trans-dodec-2-enoyl-ACP + proton + Nicotinamide adenine dinucleotide - reduced -> 10-methyl-dodecanoyl-ACP + Nicotinamide adenine dinucleotide  (cytosol)
   Genes: BN1875_RS12695

54. 11-methyl-trans-dodec-2-enoyl-ACPNAD+ oxidoreductase (A-specific), EC 1.3.1.9
   11-methyl-trans-dodec-2-enoyl-ACP + proton + Nicotinamide adenine dinucleotide - reduced -> 11-methyl-dodecanoyl-ACP + Nicotinamide adenine dinucleotide  (cytosol)
   Genes: BN1875_RS12695

55. 12-methyl-trans-tridec-2-enoyl-ACPNAD+ oxidoreductase (A-specific), EC 1.3.1.9
   12-methyl-trans-tridec-2-enoyl-ACP + proton + Nicotinamide adenine dinucleotide - reduced -> 12-methyl-tridecanoyl-ACP + Nicotinamide adenine dinucleotide  (cytosol)
   Genes: BN1875_RS12695

56. 14-methyl-trans-pentadec-2-enoyl-ACPNAD+ oxidoreductase (A-specific), EC 1.3.1.9
   14-methyl-trans-pentadec-2-enoyl-ACP + proton + Nicotinamide adenine dinucleotide - reduced -> 14-methyl-pentadecanoyl-ACP + Nicotinamide adenine dinucleotide  (cytosol)
   Genes: BN1875_RS12695

57. 14-methyl-trans-hexa-dec-2-enoyl-ACPNAD+ oxidoreductase (A-specific), EC 1.3.1.9
   14-methyl-trans-hexa-dec-2-enoyl-ACP + proton + Nicotinamide adenine dinucleotide - reduced -> 14-methyl-hexa-decanoyl-ACP + Nicotinamide adenine dinucleotide  (cytosol)
   Genes: BN1875_RS12695

58. 15-methyl-trans-hexa-dec-2-enoyl-ACPNAD+ oxidoreductase (A-specific), EC 1.3.1.9
   15-methyl-trans-hexa-dec-2-enoyl-ACP + proton + Nicotinamide adenine dinucleotide - reduced -> 15-methyl-hexa-decanoyl-ACP + Nicotinamide adenine dinucleotide  (cytosol)
   Genes: BN1875_RS12695

59. enoyl-[acyl-carrier-protein] reductase (NADH) (n-C16:0), EC 1.3.1.9
   proton + Nicotinamide adenine dinucleotide - reduced + trans-Hexadec-2-enoyl-[acyl-carrier protein] -> Nicotinamide adenine dinucleotide + Palmitoyl-ACP (n-C16:0ACP)  (cytosol)
   Genes: BN1875_RS12695

60. 3-oxoacyl-[acyl-carrier-protein] synthase (n-C18:0), EC 2.3.1.41
   proton + Malonyl-[acyl-carrier protein] + Palmitoyl-ACP (n-C16:0ACP) -> 3-Oxooctadecanoyl-[acyl-carrier protein] + acyl carrier protein + Carbon dioxide  (cytosol)
   Genes: BN1875_RS01150

61. 3-oxoacyl-[acyl-carrier-protein] reductase (n-C18:0), EC 1.1.1.100
   3-Oxooctadecanoyl-[acyl-carrier protein] + proton + Nicotinamide adenine dinucleotide phosphate - reduced <-> (R)-3-Hydroxyoctadecanoyl-[acyl-carrier protein] + Nicotinamide adenine dinucleotide phosphate  (cytosol)
   Genes: (BN1875_RS03500 or BN1875_RS03725 or BN1875_RS03710) or BN1875_RS01155

62. 3-hydroxyacyl-[acyl-carrier-protein] dehydratase (n-C18:0), EC 4.2.1.59
   (R)-3-Hydroxyoctadecanoyl-[acyl-carrier protein] -> Water + trans-octadec-2-enoyl-[acyl-carrier protein]  (cytosol)
   Genes: BN1875_RS01140 or BN1875_RS12705

63. enoyl-[acyl-carrier-protein] reductase (NADH) (n-C18:0), EC 1.3.1.9
   proton + Nicotinamide adenine dinucleotide - reduced + trans-octadec-2-enoyl-[acyl-carrier protein] -> Nicotinamide adenine dinucleotide + Octadecanoyl-ACP (n-C18:0ACP)  (cytosol)
   Genes: BN1875_RS12695

64. 4-methyl-trans-pent-2-enoyl-ACPNAD+ oxidoreductase (A-specific), EC 1.3.1.9
   4-methyl-trans-pent-2-enoyl-ACP + proton + Nicotinamide adenine dinucleotide - reduced -> 4-methyl-pentanoyl-ACP + Nicotinamide adenine dinucleotide  (cytosol)
   Genes: BN1875_RS12695

65. 4-methyl-trans-hex-2-enoyl-ACPNAD+ oxidoreductase (A-specific), EC 1.3.1.9
   4-methyl-trans-hex-2-enoyl-ACP + proton + Nicotinamide adenine dinucleotide - reduced -> 4-methyl-hexanoyl-ACP + Nicotinamide adenine dinucleotide  (cytosol)
   Genes: BN1875_RS12695

66. 5-methyl-trans-hex-2-enoyl-ACPNAD+ oxidoreductase (A-specific), EC 1.3.1.9
   5-methyl-trans-hex-2-enoyl-ACP + proton + Nicotinamide adenine dinucleotide - reduced -> 5-methyl-hexanoyl-ACP + Nicotinamide adenine dinucleotide  (cytosol)
   Genes: BN1875_RS12695

67. 6-methyl-trans-hept-2-enoyl-ACPNAD+ oxidoreductase (A-specific), EC 1.3.1.9
   6-methyl-trans-hept-2-enoyl-ACP + proton + Nicotinamide adenine dinucleotide - reduced -> 6-methyl-heptanoyl-ACP + Nicotinamide adenine dinucleotide  (cytosol)
   Genes: BN1875_RS12695

68. 8-methyl-trans-dec-2-enoyl-ACPNAD+ oxidoreductase (A-specific), EC 1.3.1.9
   8-methyl-trans-dec-2-enoyl-ACP + proton + Nicotinamide adenine dinucleotide - reduced -> 8-methyl-decanoyl-ACP + Nicotinamide adenine dinucleotide  (cytosol)
   Genes: BN1875_RS12695

69. 8-methyl-trans-non-2-enoyl-ACPNAD+ oxidoreductase (A-specific), EC 1.3.1.9
   8-methyl-trans-non-2-enoyl-ACP + proton + Nicotinamide adenine dinucleotide - reduced -> 8-methyl-nonanoyl-ACP + Nicotinamide adenine dinucleotide  (cytosol)
   Genes: BN1875_RS12695

70. beta-ketoacyl-ACP synthase, EC 2.3.1.41
   Acetyl-ACP + proton + Malonyl-[acyl-carrier protein] -> acyl carrier protein + Acetoacetyl-ACP + Carbon dioxide  (cytosol)
   Genes: BN1875_RS01150

71. 3-oxoacyl-[acyl-carrier-protein] reductase (n-C4:0), EC 1.1.1.100
   Acetoacetyl-ACP + proton + Nicotinamide adenine dinucleotide phosphate - reduced <-> (3R)-3-Hydroxyacyl-[acyl-carrier protein] + Nicotinamide adenine dinucleotide phosphate  (cytosol)
   Genes: (BN1875_RS03500 or BN1875_RS03725 or BN1875_RS03710) or BN1875_RS01155

72. 3-hydroxyacyl-[acyl-carrier-protein] dehydratase (n-C4:0), EC 4.2.1.59
   (3R)-3-Hydroxyacyl-[acyl-carrier protein] -> But-2-enoyl-[acyl-carrier protein] + Water  (cytosol)
   Genes: BN1875_RS12705 or BN1875_RS01140

73. enoyl-[acyl-carrier-protein] reductase (NADH) (n-C4:0), EC 1.3.1.9
   But-2-enoyl-[acyl-carrier protein] + proton + Nicotinamide adenine dinucleotide - reduced -> Butyryl-ACP (n-C4:0ACP) + Nicotinamide adenine dinucleotide  (cytosol)
   Genes: BN1875_RS12695

74. 3-oxoacyl-[acyl-carrier-protein] synthase (n-C6:0), EC 2.3.1.41
   Butyryl-ACP (n-C4:0ACP) + proton + Malonyl-[acyl-carrier protein] -> 3-Oxohexanoyl-[acyl-carrier protein] + acyl carrier protein + Carbon dioxide  (cytosol)
   Genes: BN1875_RS01150

75. 3-oxoacyl-[acyl-carrier-protein] reductase (n-C6:0), EC 1.1.1.100
   3-Oxohexanoyl-[acyl-carrier protein] + proton + Nicotinamide adenine dinucleotide phosphate - reduced <-> (R)-3-Hydroxyhexanoyl-[acyl-carrier protein] + Nicotinamide adenine dinucleotide phosphate  (cytosol)
   Genes: (BN1875_RS03725 or BN1875_RS03710 or BN1875_RS03500) or BN1875_RS01155

76. 3-hydroxyacyl-[acyl-carrier-protein] dehydratase (n-C6:0), EC 4.2.1.59
   (R)-3-Hydroxyhexanoyl-[acyl-carrier protein] -> Water + trans-Hex-2-enoyl-[acyl-carrier protein]  (cytosol)
   Genes: BN1875_RS12705 or BN1875_RS01140

77. enoyl-[acyl-carrier-protein] reductase (NADH) (n-C6:0), EC 1.3.1.9
   proton + Nicotinamide adenine dinucleotide - reduced + trans-Hex-2-enoyl-[acyl-carrier protein] -> Hexanoyl-ACP (n-C6:0ACP) + Nicotinamide adenine dinucleotide  (cytosol)
   Genes: BN1875_RS12695

78. 3-oxoacyl-[acyl-carrier-protein] synthase (n-C8:0), EC 2.3.1.41
   proton + Hexanoyl-ACP (n-C6:0ACP) + Malonyl-[acyl-carrier protein] -> 3-Oxooctanoyl-[acyl-carrier protein] + acyl carrier protein + Carbon dioxide  (cytosol)
   Genes: BN1875_RS01150

79. 3-oxoacyl-[acyl-carrier-protein] reductase (n-C8:0), EC 1.1.1.100
   3-Oxooctanoyl-[acyl-carrier protein] + proton + Nicotinamide adenine dinucleotide phosphate - reduced <-> (R)-3-Hydroxyoctanoyl-[acyl-carrier protein] + Nicotinamide adenine dinucleotide phosphate  (cytosol)
   Genes: (BN1875_RS03500 or BN1875_RS03725 or BN1875_RS03710) or BN1875_RS01155

80. 3-hydroxyacyl-[acyl-carrier-protein] dehydratase (n-C8:0), EC 4.2.1.59
   (R)-3-Hydroxyoctanoyl-[acyl-carrier protein] -> Water + trans-Oct-2-enoyl-[acyl-carrier protein]  (cytosol)
   Genes: BN1875_RS12705 or BN1875_RS01140

81. enoyl-[acyl-carrier-protein] reductase (NADH) (n-C8:0), EC 1.3.1.9
   proton + Nicotinamide adenine dinucleotide - reduced + trans-Oct-2-enoyl-[acyl-carrier protein] -> Nicotinamide adenine dinucleotide + Octanoyl-ACP (n-C8:0ACP)  (cytosol)
   Genes: BN1875_RS12695

82. 3-oxoacyl-[acyl-carrier-protein] synthase (n-C10:0), EC 2.3.1.41
   proton + Malonyl-[acyl-carrier protein] + Octanoyl-ACP (n-C8:0ACP) -> 3-Oxodecanoyl-[acyl-carrier protein] + acyl carrier protein + Carbon dioxide  (cytosol)
   Genes: BN1875_RS01150

83. 3-oxoacyl-[acyl-carrier-protein] reductase (n-C10:0), EC 1.1.1.100
   3-Oxodecanoyl-[acyl-carrier protein] + proton + Nicotinamide adenine dinucleotide phosphate - reduced <-> (R)-3-Hydroxydecanoyl-[acyl-carrier protein] + Nicotinamide adenine dinucleotide phosphate  (cytosol)
   Genes: (BN1875_RS03725 or BN1875_RS03710 or BN1875_RS03500) or BN1875_RS01155